EMBL GEMs Alcanivorax nanhaiticus 19 m 6: Fatty Acid Degradation
Organism: Alcanivorax nanhaiticus 19 m 6
3 reactions and 5 genes.
The model file names no subsystems; reactions are grouped by the subsystem or pathway that their identifiers have in BiGG, VMH, KEGG or MetaCyc, so a group may be only a fragment of its pathway.

1. Acyl-CoA dehydrogenase (butanoyl-CoA) (ACOAD1), EC 1.3.99.2
   Crotonoyl-CoA + H+ + NADH => Butanoyl-CoA + NAD+  (cytosol)
   Genes: WP_022983802.1 or WP_035233777.1 or WP_035234049.1

2. Acyl-CoA dehydrogenase (hexanoyl-CoA) (ACOAD2), EC 1.3.1.44
   H+ + Trans-Hex-2-enoyl-CoA + NADH => Hexanoyl-CoA (n-C6:0CoA) + NAD+  (cytosol)
   Genes: WP_035230800.1 or WP_035233777.1 or WP_035234049.1

3. Fatty acid  CoA ligase  tetradecanoate (FACOAL140)
   ATP + CoA + Tetradecanoate (n-C14:0) => AMP + Diphosphate + Tetradecanoyl-CoA (n-C14:0CoA)  (cytosol)
   Genes: WP_035233485.1